A KEGG organism pathway
Organism: Nematostella vectensis (starlet sea anemone) (Eukaryotes > Animals > other Eumetazoa > Cnidarians)
Derived from the reference map by orthology, which does not show that the pathway is active here.

Interactions and regulation (reference wiring, genes placed by orthology)
- 5514101 [COL1A] group (5514101 [COL1A], 5521252 [COL2A], 5505415 [COL4A], 5505427 [COL4A], 5506234 [COL4A], 5514364 [COL4A], 5521154 [COL4A], 116601510 [COL6A], 5506587 [COL6A], 5512020 [COL6A], 5512095 [COL6A], 5512112 [COL6A], 5516767 [COL6A], 5522255 [COL6A]) activates 5506648 [ITGB1]/5517967 [ITGB1]/5521686 [ITGB1].
- 5501970 [LAMC1] group (5501970 [LAMC1], 5507974 [LAMC1], 5500336 [LAMB1], 5507977 [LAMB1], 5511800 [LAMB1], 116620795 [LAMA3_5], 5510918 [LAMA3_5], 5517751 [LAMA3_5], 5511143 [LAMB2]) activates 5506648 [ITGB1]/5517967 [ITGB1]/5521686 [ITGB1].
- 5514101 [COL1A] group activates 5506648 [ITGB1]/5517967 [ITGB1]/5521686 [ITGB1].
- 5501970 [LAMC1] group activates 5506648 [ITGB1]/5517967 [ITGB1]/5521686 [ITGB1].
- 5501970 [LAMC1] group activates 5506648 [ITGB1]/5517967 [ITGB1]/5521686 [ITGB1].
- 5513940 [THBS1] group (5513940 [THBS1], 116617599 [THBS2S], 5511185 [THBS2S], 5519992 [THBS2S]) activates 5506648 [ITGB1]/5517967 [ITGB1]/5521686 [ITGB1].
- 5514101 [COL1A] group activates 5506648 [ITGB1]/5517967 [ITGB1]/5521686 [ITGB1].
- 5514101 [COL1A] group activates 5506648 [ITGB1]/5517967 [ITGB1]/5521686 [ITGB1].
- 5501970 [LAMC1] group activates 5506648 [ITGB1]/5517967 [ITGB1]/5521686 [ITGB1].
- 5514101 [COL1A] group activates 5506648 [ITGB1]/5517967 [ITGB1]/5521686 [ITGB1].
- 5514101 [COL1A] group activates 5506648 [ITGB1]/5517967 [ITGB1]/5521686 [ITGB1].
- 5501970 [LAMC1] group activates the complex of 5521123 [ITGA6] + 5506648 [ITGB1]/5517967 [ITGB1]/5521686 [ITGB1].
- 5501970 [LAMC1] group activates 5506648 [ITGB1]/5517967 [ITGB1]/5521686 [ITGB1].
- 5501970 [LAMC1] group activates 5521123 [ITGA6].

Genes
- 5514101: collagen alpha-1(I) chain [K06236]
- 5521252: collagen alpha-1(I) chain [K19719]
- 5505415: LOW QUALITY PROTEIN: collagen alpha-1(IV) chain [K06237]
- 5505427: collagen alpha-5(IV) chain [K06237]
- 5506234: collagen alpha-1(XVI) chain [K06237]
- 5514364: uncharacterized protein LOC5514364 [K06237]
- 5521154: LOW QUALITY PROTEIN: collagen alpha-1(I) chain [K06237]
- 116601510: uncharacterized protein LOC116601510 isoform X1 [K06238]
- 5506587: uncharacterized protein LOC5506587 [K06238]
- 5512020: uncharacterized protein LOC5512020 [K06238]
- 5512095: uncharacterized protein LOC5512095 [K06238]
- 5512112: uncharacterized protein LOC5512112 isoform X1 [K06238]
- 5516767: collagen alpha-3(VI) chain isoform X4 [K06238]
- 5522255: uncharacterized protein LOC5522255 isoform X2 [K06238]
- 116620795: laminin-like protein epi-1 [K06240]
- 5510918: LOW QUALITY PROTEIN: laminin subunit alpha [K06240]
- 5517751: laminin subunit alpha-1 isoform X1 [K06240]
- 5500336: laminin subunit alpha [K05636]
- 5507977: laminin subunit gamma-1 [K05636]
- 5511800: laminin subunit alpha-3 [K05636]
- 5511143: laminin subunit beta-1 [K06243]
- 5501970: laminin-like protein epi-1 [K05635]
- 5507974: LOW QUALITY PROTEIN: laminin subunit gamma-1 [K05635]
- 5513940: LOW QUALITY PROTEIN: uncharacterized protein LOC5513940 [K16857]
- 116617599: LOW QUALITY PROTEIN: cartilage oligomeric matrix protein-like [K04659]
- 5511185: cartilage oligomeric matrix protein [K04659]
- 5519992: uncharacterized protein LOC5519992 isoform X1 [K04659]
- 5507167: basement membrane-specific heparan sulfate proteoglycan core protein isoform X1 [K06255]
- 5521123: integrin alpha-6 [K06485]
- 116619264: integrin alpha-9-like isoform X1 [K06584]
- 5521651: integrin alpha-V [K06584]
- 5506648: integrin beta-1 isoform X1 [K05719]
- 5517967: integrin beta-1 [K05719]
- 5521686: integrin beta-1-A isoform X1 [K05719]

Name of this pathway: ECM-receptor interaction - Nematostella vectensis (starlet sea anemone)
KEGG pathway nve04512
Class: Environmental Information Processing > Signaling molecules and interaction
